Organism: Brevibacterium siliguriense. Proteins placed by automatic annotation (unreviewed entries).

Sub-pathway: UMP from uracil
Step 1 of 1: uracil phosphoribosyltransferase (EC 2.4.2.9). Genes: upp (SAMN04489752_3328, A0A1H1XJT5)
  UMP + diphosphate = 5-phospho-alpha-D-ribose 1-diphosphate + uracil [RHEA:13017]

Sub-pathway: UMP from uridine
Step 1 of 1: uridine/cytidine kinase (EC 2.7.1.48). Genes: SAMN04489752_3345 (A0A1H1XKK5)
  uridine + ATP = UMP + ADP + H(+) [RHEA:16825]
  cytidine + ATP = CMP + ADP + H(+) [RHEA:24674]

Pathway: UMP biosynthesis via salvage pathway (pyrimidine metabolism) in Brevibacterium siliguriense.
